Organism: Brachypodium stacei
Source: PlantRegMap
Method: promoter motif matches that lie in conserved elements or pass the FunTFBS conservation filter

Targets with a functional binding site (FunTFBS) (2):
Brast01G258000, Brast05G155500

Targets with a motif in a conserved element (36):
Brast06G059600, Brast08G031300, Brast04G034300, Brast03G298500, Brast05G222500, Brast02G320900, Brast08G105900, Brast09G159600, Brast03G081100, Brast10G139200, Brast02G068000, Brast01G037700, Brast01G327100, Brast03G208900, Brast01G126300, Brast02G044400, Brast08G148800, Brast01G081800, Brast03G311400, Brast01G406600, Brast01G291300, Brast08G153300, Brast08G196400, Brast10G034400, Brast01G119000,
Brast04G094500, Brast05G187100, Brast07G218900, Brast07G219000, Brast07G213800, Brast02G141400, Brast03G171600, Brast02G253900, Brast02G364500, Brast02G176000, Brast03G195800

Regulon: Brast04G105500 targets
